# Protein biosynthesis > ribosome biogenesis > large ribosomal subunit (LSU) > LSU proteome

Organism: Aquilegia oxysepala
Source: MapMan bin assignment (PLAZA 5.0)

Protein biosynthesis > ribosome biogenesis > large ribosomal subunit (LSU) > LSU proteome > component RPL3 (2):
Aqoxy5G02054, Aqoxy7G03050

Protein biosynthesis > ribosome biogenesis > large ribosomal subunit (LSU) > LSU proteome > component RPL10a (3):
Aqoxy2G01201, Aqoxy2G01834, Aqoxy4G02779

Protein biosynthesis > ribosome biogenesis > large ribosomal subunit (LSU) > LSU proteome > component RPL11 (3):
Aqoxy1G02003, Aqoxy3G02931, Aqoxy1G02006

Protein biosynthesis > ribosome biogenesis > large ribosomal subunit (LSU) > LSU proteome > component RPL12 (2):
Aqoxy1G01235, Aqoxy2G01712

Protein biosynthesis > ribosome biogenesis > large ribosomal subunit (LSU) > LSU proteome > component RPL13 (2):
Aqoxy1G03385, Aqoxy3G02197

Protein biosynthesis > ribosome biogenesis > large ribosomal subunit (LSU) > LSU proteome > component RPL13a (2):
Aqoxy5G00049, Aqoxy2G03879

Protein biosynthesis > ribosome biogenesis > large ribosomal subunit (LSU) > LSU proteome > component RPL14 (2):
Aqoxy2G03698, Aqoxy5G00194

Protein biosynthesis > ribosome biogenesis > large ribosomal subunit (LSU) > LSU proteome > component RPL15 (2):
Aqoxy1G02685, Aqoxy5G03841

Protein biosynthesis > ribosome biogenesis > large ribosomal subunit (LSU) > LSU proteome > component RPL17 (2):
Aqoxy3G01519, Aqoxy5G03400

Protein biosynthesis > ribosome biogenesis > large ribosomal subunit (LSU) > LSU proteome > component RPL18 (3):
Aqoxy2G02917, Aqoxy7G00972, Aqoxy5G00781

Protein biosynthesis > ribosome biogenesis > large ribosomal subunit (LSU) > LSU proteome > component RPL18a (2):
Aqoxy1G01730, Aqoxy7G03413

Protein biosynthesis > ribosome biogenesis > large ribosomal subunit (LSU) > LSU proteome > component RPL4 (2):
Aqoxy262s001, Aqoxy5G01198

Protein biosynthesis > ribosome biogenesis > large ribosomal subunit (LSU) > LSU proteome > component RPL19 (3):
Aqoxy293s001, Aqoxy2G02887, Aqoxy5G00796

Protein biosynthesis > ribosome biogenesis > large ribosomal subunit (LSU) > LSU proteome > component RPL21 (2):
Aqoxy3G04251, Aqoxy5G02928

Protein biosynthesis > ribosome biogenesis > large ribosomal subunit (LSU) > LSU proteome > component RPL22 (6):
Aqoxy2G02237 Aqoxy2G02259 Aqoxy5G00758 Aqoxy7G01233 Aqoxy1G01453 Aqoxy2G01365

Protein biosynthesis > ribosome biogenesis > large ribosomal subunit (LSU) > LSU proteome > component RPL23 (4):
Aqoxy1G03585, Aqoxy239s001, Aqoxy2G03739, Aqoxy5G00301

Protein biosynthesis > ribosome biogenesis > large ribosomal subunit (LSU) > LSU proteome > component RPL23a (2):
Aqoxy2G01998, Aqoxy4G03029

Protein biosynthesis > ribosome biogenesis > large ribosomal subunit (LSU) > LSU proteome > component RPL24 (1):
Aqoxy1G02569

Protein biosynthesis > ribosome biogenesis > large ribosomal subunit (LSU) > LSU proteome > component RPL26 (2):
Aqoxy5G00874, Aqoxy6G02634

Protein biosynthesis > ribosome biogenesis > large ribosomal subunit (LSU) > LSU proteome > component RPL27 (2):
Aqoxy1G01479, Aqoxy2G03053

Protein biosynthesis > ribosome biogenesis > large ribosomal subunit (LSU) > LSU proteome > component RPL27a (2):
Aqoxy3G01201, Aqoxy5G03776

Protein biosynthesis > ribosome biogenesis > large ribosomal subunit (LSU) > LSU proteome > component RPL28 (2):
Aqoxy7G01309, Aqoxy7G01312

Protein biosynthesis > ribosome biogenesis > large ribosomal subunit (LSU) > LSU proteome > component RPL5 (2):
Aqoxy2G04134, Aqoxy5G04122

Protein biosynthesis > ribosome biogenesis > large ribosomal subunit (LSU) > LSU proteome > component RPL29 (1):
Aqoxy4G03098

Protein biosynthesis > ribosome biogenesis > large ribosomal subunit (LSU) > LSU proteome > component RPL30 (2):
Aqoxy6G00534, Aqoxy6G02585

Protein biosynthesis > ribosome biogenesis > large ribosomal subunit (LSU) > LSU proteome > component RPL31 (3):
Aqoxy7G03935, Aqoxy199s004, Aqoxy7G01328

Protein biosynthesis > ribosome biogenesis > large ribosomal subunit (LSU) > LSU proteome > component RPL34 (3):
Aqoxy5G02427, Aqoxy3G03375, Aqoxy3G00640

Protein biosynthesis > ribosome biogenesis > large ribosomal subunit (LSU) > LSU proteome > component RPL35 (2):
Aqoxy3G02880, Aqoxy4G03067

Protein biosynthesis > ribosome biogenesis > large ribosomal subunit (LSU) > LSU proteome > component RPL35a (2):
Aqoxy7G04051, Aqoxy1G00751

Protein biosynthesis > ribosome biogenesis > large ribosomal subunit (LSU) > LSU proteome > component RPL36 (3):
Aqoxy4G02944, Aqoxy3G01248, Aqoxy2G01732

Protein biosynthesis > ribosome biogenesis > large ribosomal subunit (LSU) > LSU proteome > component RPL36a (2):
Aqoxy2G01082, Aqoxy4G02731

Protein biosynthesis > ribosome biogenesis > large ribosomal subunit (LSU) > LSU proteome > component RPL37 (2):
Aqoxy7G01655, Aqoxy7G03857

Protein biosynthesis > ribosome biogenesis > large ribosomal subunit (LSU) > LSU proteome > component RPL37a (4):
Aqoxy6G02065 Aqoxy3G02581 Aqoxy1G03178 Aqoxy3G02871

Protein biosynthesis > ribosome biogenesis > large ribosomal subunit (LSU) > LSU proteome > component RPL38 (2):
Aqoxy5G00029, Aqoxy2G04125

Protein biosynthesis > ribosome biogenesis > large ribosomal subunit (LSU) > LSU proteome > component RPL39 (2):
Aqoxy7G03496, Aqoxy3G03657

Protein biosynthesis > ribosome biogenesis > large ribosomal subunit (LSU) > LSU proteome > component RPP0 (2):
Aqoxy2G00927, Aqoxy2G00933

Protein biosynthesis > ribosome biogenesis > large ribosomal subunit (LSU) > LSU proteome > component RPP1 (2):
Aqoxy5G04346, Aqoxy2G01183

Protein biosynthesis > ribosome biogenesis > large ribosomal subunit (LSU) > LSU proteome > component RPP2 (3):
Aqoxy4G02836, Aqoxy6G02610, Aqoxy7G02434

Protein biosynthesis > ribosome biogenesis > large ribosomal subunit (LSU) > LSU proteome > component RPL7 (4):
Aqoxy5G00117, Aqoxy5G00735, Aqoxy7G02887, Aqoxy7G03466

Protein biosynthesis > ribosome biogenesis > large ribosomal subunit (LSU) > LSU proteome > component RPL7a (2):
Aqoxy3G03745, Aqoxy5G03255

Protein biosynthesis > ribosome biogenesis > large ribosomal subunit (LSU) > LSU proteome > component RPL8 (2):
Aqoxy7G00276, Aqoxy4G01905

Protein biosynthesis > ribosome biogenesis > large ribosomal subunit (LSU) > LSU proteome > component RPL9 (2):
Aqoxy6G03032, Aqoxy5G04371

Protein biosynthesis > ribosome biogenesis > large ribosomal subunit (LSU) > LSU proteome > component RPL10 (2):
Aqoxy3G04059, Aqoxy4G03305

Identifier: 17.1.2.1
Parent bin: Protein biosynthesis > ribosome biogenesis > large ribosomal subunit (LSU)
Child terms with annotated genes: Protein biosynthesis > ribosome biogenesis > large ribosomal subunit (LSU) > LSU proteome > component RPL3 (2); Protein biosynthesis > ribosome biogenesis > large ribosomal subunit (LSU) > LSU proteome > component RPL10a (3); Protein biosynthesis > ribosome biogenesis > large ribosomal subunit (LSU) > LSU proteome > component RPL11 (3); Protein biosynthesis > ribosome biogenesis > large ribosomal subunit (LSU) > LSU proteome > component RPL12 (2); Protein biosynthesis > ribosome biogenesis > large ribosomal subunit (LSU) > LSU proteome > component RPL13 (2); Protein biosynthesis > ribosome biogenesis > large ribosomal subunit (LSU) > LSU proteome > component RPL13a (2); Protein biosynthesis > ribosome biogenesis > large ribosomal subunit (LSU) > LSU proteome > component RPL14 (2); Protein biosynthesis > ribosome biogenesis > large ribosomal subunit (LSU) > LSU proteome > component RPL15 (2); Protein biosynthesis > ribosome biogenesis > large ribosomal subunit (LSU) > LSU proteome > component RPL17 (2); Protein biosynthesis > ribosome biogenesis > large ribosomal subunit (LSU) > LSU proteome > component RPL18 (3); Protein biosynthesis > ribosome biogenesis > large ribosomal subunit (LSU) > LSU proteome > component RPL18a (2); Protein biosynthesis > ribosome biogenesis > large ribosomal subunit (LSU) > LSU proteome > component RPL4 (2); Protein biosynthesis > ribosome biogenesis > large ribosomal subunit (LSU) > LSU proteome > component RPL19 (3); Protein biosynthesis > ribosome biogenesis > large ribosomal subunit (LSU) > LSU proteome > component RPL21 (2); Protein biosynthesis > ribosome biogenesis > large ribosomal subunit (LSU) > LSU proteome > component RPL22 (6); Protein biosynthesis > ribosome biogenesis > large ribosomal subunit (LSU) > LSU proteome > component RPL23 (4); Protein biosynthesis > ribosome biogenesis > large ribosomal subunit (LSU) > LSU proteome > component RPL23a (2); Protein biosynthesis > ribosome biogenesis > large ribosomal subunit (LSU) > LSU proteome > component RPL24 (1); Protein biosynthesis > ribosome biogenesis > large ribosomal subunit (LSU) > LSU proteome > component RPL26 (2); Protein biosynthesis > ribosome biogenesis > large ribosomal subunit (LSU) > LSU proteome > component RPL27 (2); Protein biosynthesis > ribosome biogenesis > large ribosomal subunit (LSU) > LSU proteome > component RPL27a (2); Protein biosynthesis > ribosome biogenesis > large ribosomal subunit (LSU) > LSU proteome > component RPL28 (2); Protein biosynthesis > ribosome biogenesis > large ribosomal subunit (LSU) > LSU proteome > component RPL5 (2); Protein biosynthesis > ribosome biogenesis > large ribosomal subunit (LSU) > LSU proteome > component RPL29 (1); Protein biosynthesis > ribosome biogenesis > large ribosomal subunit (LSU) > LSU proteome > component RPL30 (2); Protein biosynthesis > ribosome biogenesis > large ribosomal subunit (LSU) > LSU proteome > component RPL31 (3); Protein biosynthesis > ribosome biogenesis > large ribosomal subunit (LSU) > LSU proteome > component RPL34 (3); Protein biosynthesis > ribosome biogenesis > large ribosomal subunit (LSU) > LSU proteome > component RPL35 (2); Protein biosynthesis > ribosome biogenesis > large ribosomal subunit (LSU) > LSU proteome > component RPL35a (2); Protein biosynthesis > ribosome biogenesis > large ribosomal subunit (LSU) > LSU proteome > component RPL36 (3); Protein biosynthesis > ribosome biogenesis > large ribosomal subunit (LSU) > LSU proteome > component RPL36a (2); Protein biosynthesis > ribosome biogenesis > large ribosomal subunit (LSU) > LSU proteome > component RPL37 (2); Protein biosynthesis > ribosome biogenesis > large ribosomal subunit (LSU) > LSU proteome > component RPL37a (4); Protein biosynthesis > ribosome biogenesis > large ribosomal subunit (LSU) > LSU proteome > component RPL38 (2); Protein biosynthesis > ribosome biogenesis > large ribosomal subunit (LSU) > LSU proteome > component RPL39 (2); Protein biosynthesis > ribosome biogenesis > large ribosomal subunit (LSU) > LSU proteome > component RPP0 (2); Protein biosynthesis > ribosome biogenesis > large ribosomal subunit (LSU) > LSU proteome > component RPP1 (2); Protein biosynthesis > ribosome biogenesis > large ribosomal subunit (LSU) > LSU proteome > component RPP2 (3); Protein biosynthesis > ribosome biogenesis > large ribosomal subunit (LSU) > LSU proteome > component RPL7 (4); Protein biosynthesis > ribosome biogenesis > large ribosomal subunit (LSU) > LSU proteome > component RPL7a (2); Protein biosynthesis > ribosome biogenesis > large ribosomal subunit (LSU) > LSU proteome > component RPL8 (2); Protein biosynthesis > ribosome biogenesis > large ribosomal subunit (LSU) > LSU proteome > component RPL9 (2); Protein biosynthesis > ribosome biogenesis > large ribosomal subunit (LSU) > LSU proteome > component RPL10 (2)
